Organism: Allium sativum
Source: MapMan bin assignment (PLAZA 5.0)

Genes assigned to this bin (1):
- Asa1G01964

MapMan bin: Vesicle trafficking > post-Golgi trafficking > clathrin coated vesicle (CCV) machinery > AP-1 trans-Golgi network cargo adaptor complex > large subunit gamma (AP1G)
Identifier: 22.3.1.2.1
Parent bin: Vesicle trafficking > post-Golgi trafficking > clathrin coated vesicle (CCV) machinery > AP-1 trans-Golgi network cargo adaptor complex
